One subsystem of Gut microbiome atlas model msp_0443, a genome-scale metabolic model of unclassified Parabacteroides (metagenomic species pangenome msp_0443): 166 reactions.
The model file names no subsystems; reactions are grouped by the subsystem or pathway that their identifiers have in BiGG, VMH, KEGG or MetaCyc, so a group may be only a fragment of its pathway.

reaction | equation | compartment | EC | gene rule | PMID
cytochrome-c peroxidase | 2 Cytochrome c2+ [cytosol] + 2 H+ [extracellular] + H2O2 [extracellular] => 2 Cytochrome c3+ [cytosol] + 2 H2O [extracellular] | several | 1.11.1.5 | - | -
t_Cl | Cl- [boundary] <=> Cl- [cytosol] | several | - | - | -
t_Sulfate | Sulfate [boundary] <=> Sulfate [cytosol] | several | - | - | -
t_Cu2+ | Cu2+ [boundary] <=> Cu2+ [cytosol] | several | - | - | -
t_Mg | Mg [boundary] <=> Mg [cytosol] | several | - | - | -
t_Ca2+ | Ca2+ [boundary] <=> Ca2+ [cytosol] | several | - | - | -
t_NH3 | NH3 [boundary] <=> NH3 [cytosol] | several | - | - | -
t_H2O | H2O [boundary] <=> H2O [cytosol] | several | - | - | -
t_Biomass | Biomass [boundary] <=> Biomass [cytosol] | several | - | - | -
t_D-Lactate | D-Lactate [boundary] <=> D-Lactate [cytosol] | several | - | - | -
t_Ethanol | Ethanol [boundary] <=> Ethanol [cytosol] | several | - | - | -
t_Formate | Formate [boundary] <=> Formate [cytosol] | several | - | - | -
t_H2 | H2 [boundary] <=> H2 [cytosol] | several | - | - | -
t_Nitrite | Nitrite [boundary] <=> Nitrite [cytosol] | several | - | - | -
t_Phosphate | Phosphate [boundary] <=> Phosphate [cytosol] | several | - | - | -
t_Propionate | Propionate [boundary] <=> Propionate [cytosol] | several | - | - | -
t_O2 | O2 [boundary] <=> O2 [cytosol] | several | - | - | -
t_D-Glucose | D-Glucose [boundary] <=> D-Glucose [cytosol] | several | - | - | -
t_CO2 | CO2 [boundary] <=> CO2 [cytosol] | several | - | - | -
t_Acetate | Acetate [boundary] <=> Acetate [cytosol] | several | - | - | -
t_Succinate | Succinate [boundary] <=> Succinate [cytosol] | several | - | - | -
t_(S,S)-2,3-Butanediol | (S,S)-2,3-Butanediol [boundary] <=> (S,S)-2,3-Butanediol [cytosol] | several | - | - | -
t_BDOH | BDOH [boundary] <=> BDOH [cytosol] | several | - | - | -
t_H2S | H2S [boundary] <=> H2S [cytosol] | several | - | - | -
t_Fe2 | Fe2+ [boundary] <=> Fe2+ [cytosol] | several | - | - | -
t_fe3 | fe3 [boundary] <=> fe3 [cytosol] | several | - | - | -
t_Acetaldehyde | Acetaldehyde [boundary] <=> Acetaldehyde [cytosol] | several | - | - | -
t_Adenosine | Adenosine [boundary] <=> Adenosine [cytosol] | several | - | - | -
t_AMP | AMP [boundary] <=> AMP [cytosol] | several | - | - | -
t_Amylotriose | Amylotriose [boundary] <=> Amylotriose [cytosol] | several | - | - | -
t_BIOT | BIOT [boundary] <=> BIOT [cytosol] | several | - | - | -
t_Choline | Choline [boundary] <=> Choline [cytosol] | several | - | - | -
t_Cytidine | Cytidine [boundary] <=> Cytidine [cytosol] | several | - | - | -
t_Cytosine | Cytosine [boundary] <=> Cytosine [cytosol] | several | - | - | -
t_DAlanine | D-Alanine [boundary] <=> D-Alanine [cytosol] | several | - | - | -
t_Deoxyadenosine | Deoxyadenosine [boundary] <=> Deoxyadenosine [cytosol] | several | - | - | -
t_Deoxycytidine | Deoxycytidine [boundary] <=> Deoxycytidine [cytosol] | several | - | - | -
t_Deoxyguanosine | Deoxyguanosine [boundary] <=> Deoxyguanosine [cytosol] | several | - | - | -
t_Deoxyinosine | Deoxyinosine [boundary] <=> Deoxyinosine [cytosol] | several | - | - | -
t_Deoxyuridine | Deoxyuridine [boundary] <=> Deoxyuridine [cytosol] | several | - | - | -
t_DRibose | D-Ribose [boundary] <=> D-Ribose [cytosol] | several | - | - | -
t_DSerine | D-Serine [boundary] <=> D-Serine [cytosol] | several | - | - | -
t_GLUM | GLUM [boundary] <=> GLUM [cytosol] | several | - | - | -
t_Glycerol | Glycerol [boundary] <=> Glycerol [cytosol] | several | - | - | -
t_GSH | GSH [boundary] <=> GSH [cytosol] | several | - | - | -
t_Guanine | Guanine [boundary] <=> Guanine [cytosol] | several | - | - | -
t_H2S2O3 | H2S2O3 [boundary] <=> H2S2O3 [cytosol] | several | - | - | -
t_Heme | Heme [boundary] <=> Heme [cytosol] | several | - | - | -
t_Homocysteine | Homocysteine [boundary] <=> Homocysteine [cytosol] | several | - | - | -
t_HYXN | HYXN [boundary] <=> HYXN [cytosol] | several | - | - | -
t_Inosine | Inosine [boundary] <=> Inosine [cytosol] | several | - | - | -
t_LACT | LACT [boundary] <=> LACT [cytosol] | several | - | - | -
t_LAlanine | L-Alanine [boundary] <=> L-Alanine [cytosol] | several | - | - | -
t_LArabinose | L-Arabinose [boundary] <=> L-Arabinose [cytosol] | several | - | - | -
t_LArginine | L-Arginine [boundary] <=> L-Arginine [cytosol] | several | - | - | -
t_LAsparagine | L-Asparagine [boundary] <=> L-Asparagine [cytosol] | several | - | - | -
t_LAspartate | L-Aspartate [boundary] <=> L-Aspartate [cytosol] | several | - | - | -
t_LCysteine | L-Cysteine [boundary] <=> L-Cysteine [cytosol] | several | - | - | -
t_LGlutamate | L-Glutamate [boundary] <=> L-Glutamate [cytosol] | several | - | - | -
t_LGlutamine | L-Glutamine [boundary] <=> L-Glutamine [cytosol] | several | - | - | -
t_LHistidine | L-Histidine [boundary] <=> L-Histidine [cytosol] | several | - | - | -
t_LInositol | L-Inositol [boundary] <=> L-Inositol [cytosol] | several | - | - | -
t_LIsoleucine | L-Isoleucine [boundary] <=> L-Isoleucine [cytosol] | several | - | - | -
t_LLeucine | L-Leucine [boundary] <=> L-Leucine [cytosol] | several | - | - | -
t_LLysine | L-Lysine [boundary] <=> L-Lysine [cytosol] | several | - | - | -
t_LMethionine | L-Methionine [boundary] <=> L-Methionine [cytosol] | several | - | - | -
t_LPhenylalanine | L-Phenylalanine [boundary] <=> L-Phenylalanine [cytosol] | several | - | - | -
t_LThreonine | L-Threonine [boundary] <=> L-Threonine [cytosol] | several | - | - | -
t_LTryptophan | L-Tryptophan [boundary] <=> L-Tryptophan [cytosol] | several | - | - | -
t_LTyrosine | L-Tyrosine [boundary] <=> L-Tyrosine [cytosol] | several | - | - | -
t_LValine | L-Valine [boundary] <=> L-Valine [cytosol] | several | - | - | -
t_Maltose | Maltose [boundary] <=> Maltose [cytosol] | several | - | - | -
t_Niacin | Niacin [boundary] <=> Niacin [cytosol] | several | - | - | -
t_Ornithine | Ornithine [boundary] <=> Ornithine [cytosol] | several | - | - | -
t_PPi | PPi [boundary] <=> PPi [cytosol] | several | - | - | -
t_Pyridoxol | Pyridoxol [boundary] <=> Pyridoxol [cytosol] | several | - | - | -
t_XAN | XAN [boundary] <=> XAN [cytosol] | several | - | - | -
t_(R)3Hydroxybutanoate | (R)-3-Hydroxybutanoate [boundary] <=> (R)-3-Hydroxybutanoate [cytosol] | several | - | - | -
t_1,3Propanediol | 1,3-Propanediol [boundary] <=> 1,3-Propanediol [cytosol] | several | - | - | -
t_5Deoxyadenosine | 5'-Deoxyadenosine [boundary] <=> 5'-Deoxyadenosine [cytosol] | several | - | - | -
t_Acetoacetate | Acetoacetate [boundary] <=> Acetoacetate [cytosol] | several | - | - | -
t_BET | BET [boundary] <=> BET [cytosol] | several | - | - | -
t_Calomide | Calomide [boundary] <=> Calomide [cytosol] | several | - | - | -
t_Carnosine | Carnosine [boundary] <=> Carnosine [cytosol] | several | - | - | -
t_Cbl | Cbl [boundary] <=> Cbl [cytosol] | several | - | - | -
t_Citrate | Citrate [boundary] <=> Citrate [cytosol] | several | - | - | -
t_CysGly | Cys-Gly [boundary] <=> Cys-Gly [cytosol] | several | - | - | -
t_Glycine | Glycine [boundary] <=> Glycine [cytosol] | several | - | - | -
t_Glycolaldehyde | Glycolaldehyde [boundary] <=> Glycolaldehyde [cytosol] | several | - | - | -
t_LProline | L-Proline [boundary] <=> L-Proline [cytosol] | several | - | - | -
t_Maltohexaose | Maltohexaose [boundary] <=> Maltohexaose [cytosol] | several | - | - | -
t_Methanol | Methanol [boundary] <=> Methanol [cytosol] | several | - | - | -
t_NAcetylDglucosamine | N-Acetyl-D-glucosamine [boundary] <=> N-Acetyl-D-glucosamine [cytosol] | several | - | - | -
t_PM | PM [boundary] <=> PM [cytosol] | several | - | - | -
t_Putrescine | Putrescine [boundary] <=> Putrescine [cytosol] | several | - | - | -
t_Pyridoxal | Pyridoxal [boundary] <=> Pyridoxal [cytosol] | several | - | - | -
t_Riboflavin | Riboflavin [boundary] <=> Riboflavin [cytosol] | several | - | - | -
t_Sorbitol | Sorbitol [boundary] <=> Sorbitol [cytosol] | several | - | - | -
t_Spermidine | Spermidine [boundary] <=> Spermidine [cytosol] | several | - | - | -
t_Sucrose | Sucrose [boundary] <=> Sucrose [cytosol] | several | - | - | -
t_Taurine | Taurine [boundary] <=> Taurine [cytosol] | several | - | - | -
t_Thiamin | Thiamin [boundary] <=> Thiamin [cytosol] | several | - | - | -
t_Thyminose | Thyminose [boundary] <=> Thyminose [cytosol] | several | - | - | -
t_Uracil | Uracil [boundary] <=> Uracil [cytosol] | several | - | - | -
t_Uridine | Uridine [boundary] <=> Uridine [cytosol] | several | - | - | -
t_Mn2+ | Mn2+ [boundary] <=> Mn2+ [cytosol] | several | - | - | -
t_Formaldehyde | Formaldehyde [boundary] <=> Formaldehyde [cytosol] | several | - | - | -
t_Fumarate | Fumarate [boundary] <=> Fumarate [cytosol] | several | - | - | -
t_Oxidized glutathione | Oxidized glutathione [boundary] <=> Oxidized glutathione [cytosol] | several | - | - | -
t_Adenine | Adenine [boundary] <=> Adenine [cytosol] | several | - | - | -
t_Nicotinamide | Nicotinamide [boundary] <=> Nicotinamide [cytosol] | several | - | - | -
t_4-Hydroxybenzoate | 4-Hydroxybenzoate [boundary] <=> 4-Hydroxybenzoate [cytosol] | several | - | - | -
t_Co2+ | Co2+ [boundary] <=> Co2+ [cytosol] | several | - | - | -
t_D-Glutamate | D-Glutamate [boundary] <=> D-Glutamate [cytosol] | several | - | - | -
t_Chorismate | Chorismate [boundary] <=> Chorismate [cytosol] | several | - | - | -
t_Folate | Folate [boundary] <=> Folate [cytosol] | several | - | - | -
t_N-Acetyl-D-mannosamine | N-Acetyl-D-mannosamine [boundary] <=> N-Acetyl-D-mannosamine [cytosol] | several | - | - | -
t_Siroheme | Siroheme [boundary] <=> Siroheme [cytosol] | several | - | - | -
t_Selenate | Selenate [boundary] <=> Selenate [cytosol] | several | - | - | -
t_Menaquinone 7 | Menaquinone 7 [boundary] <=> Menaquinone 7 [cytosol] | several | - | - | -
NADH dehydrogenase (menaquinone-7 & 4 protons) | NADH [cytosol] + 5 H+ [cytosol] + Menaquinone 7 [cytosol] => NAD [cytosol] + mql7 [cytosol] + 4 H+ [extracellularC] | several | 1.6.5.3 | - | -
Nitrite Reductase | 3 mql7 [cytosol] + 2 H+ [extracellular] + Nitrite [extracellular] => 3 Menaquinone 7 [cytosol] + NH3 [extracellular] + 2 H2O [extracellular] | several | 1.7.2.2 | - | -
NADH dehydrogenase (Menaquinone 7 & 2 protons) | NADH [cytosol] + 3 H+ [cytosol] + Menaquinone 7 [cytosol] => NAD [cytosol] + mql7 [cytosol] + 2 H+ [extracellularC] | several | - | - | -
t_2-Demethylmenaquinone 8 | 2-Demethylmenaquinone 8 [boundary] <=> 2-Demethylmenaquinone 8 [cytosol] | several | - | - | -
NADH dehydrogenase (demethylmenaquinone-8 & 3 protons) (periplasm) | NADH [cytosol] + 2-Demethylmenaquinone 8 [cytosol] + H+ [extracellularC] => NAD [cytosol] + 2-Demethylmenaquinol 8 [cytosol] | several | 1.6.5.3 | - | -
NADH dehydrogenase (demethylmenaquinone-8 & 2.8 protons) | NADH [cytosol] + 3.8 H+ [cytosol] + 2-Demethylmenaquinone 8 [cytosol] => NAD [cytosol] + 2-Demethylmenaquinol 8 [cytosol] + 2.8 H+ [extracellularC] | several | 1.6.5.3 | - | -
t_Menaquinone 8 | Menaquinone 8 [boundary] <=> Menaquinone 8 [cytosol] | several | - | - | -
NADH dehydrogenase (menaquinone-8 & 3 protons) (periplasm) | NADH [cytosol] + 4 H+ [cytosol] + Menaquinone 8 [cytosol] => NAD [cytosol] + Menaquinol 8 [cytosol] + 3 H+ [extracellularC] | several | 1.6.5.3 | - | -
NADH dehydrogenase (menaquinone-8 & 2 protons) | NADH [cytosol] + 3 H+ [cytosol] + Menaquinone 8 [cytosol] => NAD [cytosol] + Menaquinol 8 [cytosol] + 2 H+ [extracellularC] | several | 1.6.5.3 | - | -
t_Ubiquinone-8 | Ubiquinone-8 [boundary] <=> Ubiquinone-8 [cytosol] | several | - | - | -
t_2-Oxobutyrate | 2-Oxobutyrate [boundary] <=> 2-Oxobutyrate [cytosol] | several | - | - | -
t_3MOP | 3MOP [boundary] <=> 3MOP [cytosol] | several | - | - | -
t_ABEE | ABEE [boundary] <=> ABEE [cytosol] | several | - | - | -
t_Neu5Ac | Neu5Ac [boundary] <=> Neu5Ac [cytosol] | several | - | - | -
t_Glycerol-3-phosphate | Glycerol-3-phosphate [boundary] <=> Glycerol-3-phosphate [cytosol] | several | - | - | -
t_H+ | H+ [boundary] <=> H+ [cytosol] | several | - | - | -
t_indol | indol [boundary] <=> indol [cytosol] | several | - | - | -
t_Nicotinamide ribonucleotide | Nicotinamide ribonucleotide [boundary] <=> Nicotinamide ribonucleotide [cytosol] | several | - | - | -
t_PAN | PAN [boundary] <=> PAN [cytosol] | several | - | - | -
t_Pyridoxal phosphate | Pyridoxal phosphate [boundary] <=> Pyridoxal phosphate [cytosol] | several | - | - | -
t_Zn2+ | Zn2+ [boundary] <=> Zn2+ [cytosol] | several | - | - | -
t_1,2-Diacyl-sn-glycerol dioctadecanoyl | 1,2-Diacyl-sn-glycerol dioctadecanoyl [boundary] <=> 1,2-Diacyl-sn-glycerol dioctadecanoyl [cytosol] | several | - | - | -
t_meso-2,6-Diaminopimelate | meso-2,6-Diaminopimelate [boundary] <=> meso-2,6-Diaminopimelate [cytosol] | several | - | - | -
t_L-Serine | L-Serine [boundary] <=> L-Serine [cytosol] | several | - | - | -
t_D-Fructose | D-Fructose [boundary] <=> D-Fructose [cytosol] | several | - | - | -
t_D-Mannose | D-Mannose [boundary] <=> D-Mannose [cytosol] | several | - | - | -
t_Cholesterol | Cholesterol [boundary] <=> Cholesterol [cytosol] | several | - | - | -
t_D-Mannitol | D-Mannitol [boundary] <=> D-Mannitol [cytosol] | several | - | - | -
t_L-Rhamnose | L-Rhamnose [boundary] <=> L-Rhamnose [cytosol] | several | - | - | -
t_beta D-Galactose | beta D-Galactose [boundary] <=> beta D-Galactose [cytosol] | several | - | - | -
t_L-Fucose | L-Fucose [boundary] <=> L-Fucose [cytosol] | several | - | - | -
t_Arabinan | Arabinan [boundary] <=> Arabinan [cytosol] | several | - | - | -
t_Starch | Starch [boundary] <=> Starch [cytosol] | several | - | - | -
t_octanoate | octanoate [boundary] <=> octanoate [cytosol] | several | - | - | -
t_Melibiose | Melibiose [boundary] <=> Melibiose [cytosol] | several | - | - | -
t_Amylose | Amylose [boundary] <=> Amylose [cytosol] | several | - | - | -
t_Raffinose_Melitose | Melitose [boundary] <=> Melitose [cytosol] | several | - | - | -
t_Isovaleric_acid | Isovaleric acid [boundary] <=> Isovaleric acid [cytosol] | several | - | - | -
t_H2O2 | H2O2 [boundary] <=> H2O2 [cytosol] | several | - | - | -
NADH dehydrogenase (ubiquinone-8 & 3 protons) (periplasm) | NADH [cytosol] + 4 H+ [cytosol] + Ubiquinone-8 [cytosol] => NAD [cytosol] + Ubiquinol-8 [cytosol] + 3 H+ [extracellularC] | several | 1.6.5.3 | - | -
NADH:ubiquinone oxidoreductase | QH2 [cytosol] => Q [cytosol] + 2 H+ [extracellularC] | several | 1.6.5.3, 1.6.99.3 | - | -
NADH dehydrogenase (ubiquinone-8 & 4 protons) | NADH [cytosol] + 5 H+ [cytosol] + Ubiquinone-8 [cytosol] => NAD [cytosol] + Ubiquinol-8 [cytosol] + 4 H+ [extracellularC] | several | 1.6.5.3 | - | -
NADH dehydrogenase (ubiquinone-8 & 3.5 protons) | NADH [cytosol] + 4.5 H+ [cytosol] + Ubiquinone-8 [cytosol] => NAD [cytosol] + Ubiquinol-8 [cytosol] + 3.5 H+ [extracellularC] | several | 1.6.5.3 | - | -
t_Sulfite | Sulfite [boundary] <=> Sulfite [cytosol] | several | - | - | -
Nitrite Reductase | 3 methymenaquinol 7 [cytosol] + 2 H+ [extracellular] + Nitrite [extracellular] => 3 methylmenaquinone 7 [cytosol] + NH3 [extracellular] + 2 H2O [extracellular] | several | 1.7.2.2 | - | -
NADH dehydrogenase (methylmenaquinone-7 & 4 protons) | NADH [cytosol] + 5 H+ [cytosol] + methylmenaquinone 7 [cytosol] => NAD [cytosol] + methymenaquinol 7 [cytosol] + 4 H+ [extracellularC] | several | 1.6.5.3 | - | -

Subsystem: Transport